UDP-alpha-D-xylose biosynthesis in Tunturiibacter empetritectus

Class: Nucleotide-sugar biosynthesis. Proteins placed by automatic annotation (unreviewed entries).

Other members. Genes: HDF08_001712 (A0A852VHG4)
